Organism: Flagellimonas hymeniacidonis. Proteins placed by automatic annotation (unreviewed entries).

Member: aldose 1-epimerase (EC 5.1.3.3). Genes: FVB32_16180 (A0A5C8V3G0)
  alpha-D-glucose = beta-D-glucose [RHEA:10264]

Pathway: hexose metabolism (carbohydrate metabolism) in Flagellimonas hymeniacidonis.
